Siroheme biosynthesis in Pontibacter akesuensis

Class: Porphyrin-containing compound metabolism. Proteins placed by automatic annotation (unreviewed entries).

Sub-pathway: sirohydrochlorin from precorrin-2
Step 1 of 1: precorrin-2 dehydrogenase (EC 1.3.1.76). Genes: SAMN04487941_3704 (A0A1I7KGD1)
  precorrin-2 + NAD(+) = sirohydrochlorin + NADH + 2 H(+) [RHEA:15613]
